One subsystem of EMBL GEMs Amycolatopsis methanolica 239, a genome-scale metabolic model of Amycolatopsis methanolica 239: 4 reactions and 11 genes.
The model file names no subsystems; reactions are grouped by the subsystem or pathway that their identifiers have in BiGG, VMH, KEGG or MetaCyc, so a group may be only a fragment of its pathway.

1. Methylglyoxal synthase, EC 4.2.3.3
   Dihydroxyacetone phosphate → Methylglyoxal + Phosphate  (cytosol)
   Genes: none (spontaneous)

2. Aldose reductase (methylglyoxal), EC 1.1.1.-
   H+ + Methylglyoxal + NADPH → Acetol + NADP+  (cytosol)
   Genes: WP_017982286.1 or WP_017982861.1 or WP_017986385.1 or WP_017987016.1 or WP_020486718.1

3. Lactoylglutathione lyase, EC 4.4.1.5
   Reduced glutathione + Methylglyoxal → (R)-S-Lactoylglutathione  (cytosol)
   Genes: WP_017985343.1 or WP_017987701.1

4. Hydroxyacylglutathione hydrolase, EC 3.1.2.6
   H2O + (R)-S-Lactoylglutathione → Reduced glutathione + H+ + D-Lactate  (cytosol)
   Genes: WP_017981960.1 or WP_017982581.1 or WP_017982691.1 or WP_017983832.1

Genes: WP_017982286.1, WP_017982861.1, WP_017986385.1, WP_017987016.1, WP_020486718.1, WP_017981960.1, WP_017982581.1, WP_017982691.1, WP_017983832.1, WP_017985343.1, WP_017987701.1

Subsystem: Methylglyoxal Metabolism